A KEGG organism pathway
Organism: Sphingomonas hankookensis (Prokaryotes > Bacteria > Alphaproteobacteria > Sphingomonas)
Genes are placed on KEGG's reference pathway by orthology. The organism may not use every step.

Reactions
* L-Tyrosine <=> 3-(4-Hydroxyphenyl)pyruvate. L-Tyrosine + 2-Oxoglutarate <=> 3-(4-Hydroxyphenyl)pyruvate + L-Glutamate (R00734, EC 2.6.1.1, 2.6.1.57, 2.6.1.9). Catalysed by aspartate aminotransferase: PPZ50_02315; histidinol-phosphate aminotransferase: hisC (PPZ50_03530); aromatic-amino-acid transaminase: PPZ50_02440.
* Prephenate => 3-(4-Hydroxyphenyl)pyruvate. Prephenate + NAD+ <=> 3-(4-Hydroxyphenyl)pyruvate + CO2 + NADH + H+ (R01728, EC 1.3.1.12). Catalysed by cyclohexadieny/prephenate dehydrogenase: PPZ50_03535.

Name of this pathway: Novobiocin biosynthesis - Sphingomonas hankookensis
KEGG pathway shan00401
Class: Metabolism > Biosynthesis of other secondary metabolites
